Glycerophospholipid metabolism in Massilia sp. NR 4-1
Subsystem of KBase model GCF_001191005.1, a genome-scale metabolic model of Massilia sp. NR 4-1. It holds 98 reactions and 20 genes.
The model file names no subsystems; reactions are grouped by the subsystem or pathway that their identifiers have in BiGG, VMH, KEGG or MetaCyc, so a group may be only a fragment of its pathway.

1. Lysophospholipase L1 (2-acylglycerophosphoethanolamine, n-C16:1) (periplasm), EC 3.1.1.5
   H2O + 1-Acyl-sn-glycero-3-phosphoethanolamine hexadec-9-enoyl <=> H+ + Glycerophosphoethanolamine + hexadecenoate  (cytosol)
   Genes: ACZ75_RS22065 and ACZ75_RS14980

2. Lysophospholipase L2 (2-acylglycerophosphoethanolamine, n-C12:0), EC 3.1.1.5
   H2O + 2-Acyl-sn-glycero-3-phosphoethanolamine dodecanoyl <=> H+ + Glycerophosphoethanolamine + ddca  (cytosol)
   Genes: ACZ75_RS22065 and ACZ75_RS14980

3. Lysophospholipase L1 (2-acylglycerophosphoethanolamine, n-C18:1) (periplasm), EC 3.1.1.5
   H2O + L-2-Lysophosphatidylethanolamine <=> H+ + Glycerophosphoethanolamine + octadecenoate  (cytosol)
   Genes: ACZ75_RS22065 and ACZ75_RS14980

4. Lysophospholipase L2 (2-acylglycerophosphoethanolamine, n-C16:0), EC 3.1.1.5
   H2O + 2-Acyl-sn-glycero-3-phosphoethanolamine (n-C16:0) <=> H+ + Palmitate + Glycerophosphoethanolamine  (cytosol)
   Genes: ACZ75_RS22065 and ACZ75_RS14980

5. Lysophospholipase L1 (2-acylglycerophosphotidate, n-C16:0) (periplasm), EC 3.1.1.5
   H2O + 1-hexadecanoyl-sn-glycerol 3-phosphate <=> 2 H+ + Glycerol-3-phosphate + Palmitate  (cytosol)
   Genes: ACZ75_RS22065 and ACZ75_RS14980

6. Lysophospholipase L2 (2-acylglycerophosphotidate, n-C12:0), EC 3.1.1.5
   H2O + 2-dodecanoyl-sn-glycerol 3-phosphate <=> 2 H+ + Glycerol-3-phosphate + ddca  (cytosol)
   Genes: ACZ75_RS22065 and ACZ75_RS14980

7. Lysophospholipase L1 (2-acylglycerophosphotidate, n-C12:0) (periplasm), EC 3.1.1.5
   H2O + 1-dodecanoyl-sn-glycerol 3-phosphate <=> H+ + Glycerol-3-phosphate + ddca  (cytosol)
   Genes: ACZ75_RS22065 and ACZ75_RS14980

8. Lysophospholipase L2 (2-acylglycerophosphotidate, n-C18:1), EC 3.1.1.5
   H2O + 2-octadec-11-enoyl-sn-glycerol 3-phosphate <=> 2 H+ + Glycerol-3-phosphate + octadecenoate  (cytosol)
   Genes: ACZ75_RS22065 and ACZ75_RS14980

9. Lysophospholipase L1 (2-acylglycerophosphotidate, n-C18:1) (periplasm), EC 3.1.1.5
   H2O + 1-octadec-11-enoyl-sn-glycerol 3-phosphate <=> 2 H+ + Glycerol-3-phosphate + octadecenoate  (cytosol)
   Genes: ACZ75_RS22065 and ACZ75_RS14980

10. sn-Glycerol-3-phosphate:NADP+ 2-oxidoreductase, EC 1.1.1.94
   NADP + Glycerol-3-phosphate <=> NADPH + H+ + Glycerone-phosphate  (cytosol)
   Genes: ACZ75_RS17545
   KEGG R00844

11. sn-Glycerol-3-phosphate:NAD+ 2-oxidoreductase, EC 1.1.1.8, 1.1.1.94
   NAD + Glycerol-3-phosphate <=> NADH + H+ + Glycerone-phosphate  (cytosol)
   Genes: ACZ75_RS17545
   KEGG R00842

12. sn-Glycerol-3-phosphate:(acceptor) 2-oxidoreductase, EC 1.1.5.3, 1.1.99.5
   FAD + H+ + Glycerol-3-phosphate <=> Glycerone-phosphate + FADH2  (cytosol)
   Genes: ACZ75_RS01090 and ACZ75_RS07305
   KEGG R00848

13. glycerol-3-phosphate acyltransferase (C18:0), EC 2.3.1.15
   H+ + Glycerol-3-phosphate + Octadecanoyl-ACP => ACP + 1-octadecanoyl-sn-glycerol 3-phosphate  (cytosol)
   Genes: ACZ75_RS01665 and ACZ75_RS23400

14. Lysophospholipase L1 (2-acylglycerophosphotidate, n-C18:0) (periplasm), EC 3.1.1.5
   H2O + 1-octadecanoyl-sn-glycerol 3-phosphate <=> H+ + Glycerol-3-phosphate + ocdca  (cytosol)
   Genes: ACZ75_RS22065 and ACZ75_RS14980

15. Phosphatidylglycerol synthase (n-C16:0), EC 2.7.8.5
   Glycerol-3-phosphate + CDP-1,2-dihexadecanoylglycerol <=> CMP + Phosphatidylglycerophosphate dihexadecanoyl  (cytosol)
   Genes: ACZ75_RS01765

16. Phosphatidylglycerol synthase (n-C18:1), EC 2.7.8.5
   Glycerol-3-phosphate + CDP-1,2-dioctadec-11-enoylglycerol <=> CMP + Phosphatidylglycerophosphate dioctadec-11-enoyl  (cytosol)
   Genes: ACZ75_RS01765

17. Lysophospholipase L2 (2-acylglycerophosphotidate, n-C18:0), EC 3.1.1.5
   H2O + 2-octadecanoyl-sn-glycerol 3-phosphate <=> 2 H+ + Glycerol-3-phosphate + ocdca  (cytosol)
   Genes: ACZ75_RS22065 and ACZ75_RS14980

18. Lysophospholipase L2 (2-acylglycerophosphotidate, n-C16:1), EC 3.1.1.5
   H2O + 2-hexadec-9-enoyl-sn-glycerol 3-phosphate <=> 2 H+ + Glycerol-3-phosphate + hexadecenoate  (cytosol)
   Genes: ACZ75_RS22065 and ACZ75_RS14980

19. glycerol-3-phosphate acyltransferase (C12:0), EC 2.3.1.15
   Glycerol-3-phosphate + Dodecanoyl-ACP => ACP + 1-dodecanoyl-sn-glycerol 3-phosphate  (cytosol)
   Genes: ACZ75_RS01665 and ACZ75_RS23400

20. 1-tetradecanoyl-sn-glycerol 3-phosphate O-acyltransferase (n-C12:0), EC 2.3.1.51
   H+ + Dodecanoyl-ACP + 1-dodecanoyl-sn-glycerol 3-phosphate => ACP + 1,2-didodecanoyl-sn-glycerol 3-phosphate  (cytosol)
   Genes: ACZ75_RS23145 and ACZ75_RS08250 and ACZ75_RS23080

21. CDP-diacylglycerol synthetase (n-C12:0), EC 2.7.7.41
   CTP + 1,2-didodecanoyl-sn-glycerol 3-phosphate <=> PPi + H+ + CDP-1,2-didodecanoylglycerol  (cytosol)
   Genes: ACZ75_RS03545

22. Phosphatidylserine syntase (n-C12:0), EC 2.7.8.8
   L-Serine + CDP-1,2-didodecanoylglycerol => CMP + 2 H+ + phosphatidylserine didodecanoyl  (cytosol)
   Genes: ACZ75_RS20775 and ACZ75_RS00455

23. Phosphatidylserine decarboxylase (n-C12:0), EC 4.1.1.65
   2 H+ + phosphatidylserine didodecanoyl <=> CO2 + phosphatidylethanolamine didodecanoyl  (cytosol)
   Genes: ACZ75_RS08135

24. Phosphatidylglycerol synthase (n-C12:0), EC 2.7.8.5
   Glycerol-3-phosphate + CDP-1,2-didodecanoylglycerol <=> CMP + Phosphatidylglycerophosphate didodecanoyl  (cytosol)
   Genes: ACZ75_RS01765

25. diacylglycerol kinase (n-C12:0), EC 2.7.1.107
   ATP + 1,2-Diacyl-sn-glycerol didodecanoyl <=> ADP + 1,2-didodecanoyl-sn-glycerol 3-phosphate  (cytosol)
   Genes: ACZ75_RS24745

26. Phosphatidylglycerol synthase (n-C18:0), EC 2.7.8.5
   Glycerol-3-phosphate + CDP-1,2-dioctadecanoylglycerol <=> CMP + Phosphatidylglycerophosphate dioctadecanoyl  (cytosol)
   Genes: ACZ75_RS01765

27. phosphatidylglycerol phosphate phosphatase (n-C18:0), EC 3.1.3.27
   H2O + Phosphatidylglycerophosphate dioctadecanoyl => Phosphate + H+ + Phosphatidylglycerol dioctadecanoyl  (cytosol)

28. Lysophospholipase L2 (2-acylglycerophosphotidate, n-C16:0), EC 3.1.1.5
   H2O + 2-hexadecanoyl-sn-glycerol 3-phosphate <=> 2 H+ + Glycerol-3-phosphate + Palmitate  (cytosol)
   Genes: ACZ75_RS22065 and ACZ75_RS14980

29. glycerol-3-phosphate acyltransferase (C14:0), EC 2.3.1.15
   Glycerol-3-phosphate + Myristoyl-ACP => ACP + 1-tetradecanoyl-sn-glycerol 3-phosphate  (cytosol)
   Genes: ACZ75_RS01665 and ACZ75_RS23400

30. 1-tetradecanoyl-sn-glycerol 3-phosphate O-acyltransferase (n-C14:0), EC 2.3.1.51
   H+ + Myristoyl-ACP + 1-tetradecanoyl-sn-glycerol 3-phosphate => ACP + 1,2-ditetradecanoyl-sn-glycerol 3-phosphate  (cytosol)
   Genes: ACZ75_RS23145 and ACZ75_RS08250 and ACZ75_RS23080

31. CDP-diacylglycerol synthetase (n-C14:0), EC 2.7.7.41
   CTP + 1,2-ditetradecanoyl-sn-glycerol 3-phosphate <=> PPi + H+ + CDP-1,2-ditetradecanoylglycerol  (cytosol)
   Genes: ACZ75_RS03545

32. Phosphatidylserine syntase (n-C14:0), EC 2.7.8.8
   L-Serine + CDP-1,2-ditetradecanoylglycerol => CMP + 2 H+ + phosphatidylserine ditetradecanoyl  (cytosol)
   Genes: ACZ75_RS20775 and ACZ75_RS00455

33. Phosphatidylserine decarboxylase (n-C14:0), EC 4.1.1.65
   2 H+ + phosphatidylserine ditetradecanoyl <=> CO2 + phosphatidylethanolamine ditetradecanoyl  (cytosol)
   Genes: ACZ75_RS08135

34. Phosphatidylglycerol synthase (n-C14:0), EC 2.7.8.5
   Glycerol-3-phosphate + CDP-1,2-ditetradecanoylglycerol <=> CMP + Phosphatidylglycerophosphate ditetradecanoyl  (cytosol)
   Genes: ACZ75_RS01765

35. diacylglycerol kinase (n-C14:0), EC 2.7.1.107
   ATP + 1,2-Diacyl-sn-glycerol ditetradecanoyl <=> ADP + 1,2-ditetradecanoyl-sn-glycerol 3-phosphate  (cytosol)
   Genes: ACZ75_RS24745

36. Lysophospholipase L1 (2-acylglycerophosphotidate, n-C14:0) (periplasm), EC 3.1.1.5
   H2O + 1-tetradecanoyl-sn-glycerol 3-phosphate <=> H+ + Glycerol-3-phosphate + Myristic acid  (cytosol)
   Genes: ACZ75_RS22065 and ACZ75_RS14980

37. glycerol-3-phosphate acyltransferase (C18:1), EC 2.3.1.15
   2 H+ + Glycerol-3-phosphate + Octadecenoyl-ACP => ACP + 1-octadec-11-enoyl-sn-glycerol 3-phosphate  (cytosol)
   Genes: ACZ75_RS01665 and ACZ75_RS23400

38. 1-octadec-7-enoyl-sn-glycerol 3-phosphate O-acyltransferase (n-C18:1), EC 2.3.1.51
   H+ + Octadecenoyl-ACP + 1-octadec-11-enoyl-sn-glycerol 3-phosphate => ACP + 1,2-dioctadec-11-enoyl-sn-glycerol 3-phosphate  (cytosol)
   Genes: ACZ75_RS23145 and ACZ75_RS08250 and ACZ75_RS23080

39. diacylglycerol kinase (n-C18:1), EC 2.7.1.107
   ATP + 1,2-Diacyl-sn-glycerol dioctadec-11-enoyl <=> ADP + 1,2-dioctadec-11-enoyl-sn-glycerol 3-phosphate  (cytosol)
   Genes: ACZ75_RS24745

40. CDP-diacylglycerol synthetase (n-C18:1), EC 2.7.7.41
   CTP + 1,2-dioctadec-11-enoyl-sn-glycerol 3-phosphate <=> PPi + H+ + CDP-1,2-dioctadec-11-enoylglycerol  (cytosol)
   Genes: ACZ75_RS03545

41. Phosphatidylserine syntase (n-C18:1), EC 2.7.8.8
   L-Serine + CDP-1,2-dioctadec-11-enoylglycerol => CMP + 2 H+ + phosphatidylserine dioctadec-11-enoyl  (cytosol)
   Genes: ACZ75_RS20775 and ACZ75_RS00455

42. Phosphatidylserine decarboxylase (n-C18:1), EC 4.1.1.65
   2 H+ + phosphatidylserine dioctadec-11-enoyl <=> CO2 + phosphatidylethanolamine dioctadec-11-enoyl  (cytosol)
   Genes: ACZ75_RS08135

43. Phosphatidylglycerol synthase (n-C14:1), EC 2.7.8.5
   Glycerol-3-phosphate + CDP-1,2-ditetradec-7-enoylglycerol <=> CMP + Phosphatidylglycerophosphate ditetradec-7-enoyl  (cytosol)
   Genes: ACZ75_RS01765

44. Lysophospholipase L2 (2-acylglycerophosphotidate, n-C14:0), EC 3.1.1.5
   H2O + 2-tetradecanoyl-sn-glycerol 3-phosphate <=> 2 H+ + Glycerol-3-phosphate + Myristic acid  (cytosol)
   Genes: ACZ75_RS22065 and ACZ75_RS14980

45. glycerol-3-phosphate acyltransferase (C14:1), EC 2.3.1.15
   2 H+ + Glycerol-3-phosphate + Tetradecenoyl-ACP => ACP + 1-tetradec-7-enoyl-sn-glycerol 3-phosphate  (cytosol)
   Genes: ACZ75_RS01665 and ACZ75_RS23400

46. Lysophospholipase L1 (2-acylglycerophosphotidate, n-C14:1) (periplasm), EC 3.1.1.5
   H2O + 1-tetradec-7-enoyl-sn-glycerol 3-phosphate => 2 H+ + Glycerol-3-phosphate + tetradecenoate  (cytosol)
   Genes: ACZ75_RS22065 and ACZ75_RS14980

47. glycerol-3-phosphate acyltransferase (C16:1), EC 2.3.1.15
   2 H+ + Glycerol-3-phosphate + Hexadecenoyl-ACP => ACP + 1-hexadec-9-enoyl-sn-glycerol 3-phosphate  (cytosol)
   Genes: ACZ75_RS01665 and ACZ75_RS23400

48. 1-hexadec-7-enoyl-sn-glycerol 3-phosphate O-acyltransferase (n-C16:1), EC 2.3.1.51
   H+ + Hexadecenoyl-ACP + 1-hexadec-9-enoyl-sn-glycerol 3-phosphate => ACP + 1,2-dihexadec-9-enoyl-sn-glycerol 3-phosphate  (cytosol)
   Genes: ACZ75_RS23145 and ACZ75_RS08250 and ACZ75_RS23080

49. CDP-diacylglycerol synthetase (n-C16:1), EC 2.7.7.41
   CTP + 1,2-dihexadec-9-enoyl-sn-glycerol 3-phosphate <=> PPi + H+ + CDP-1,2-dihexadec-9-enoylglycerol  (cytosol)
   Genes: ACZ75_RS03545

50. Phosphatidylserine syntase (n-C16:1), EC 2.7.8.8
   L-Serine + CDP-1,2-dihexadec-9-enoylglycerol => CMP + 2 H+ + phosphatidylserine dihexadec-9-enoyl  (cytosol)
   Genes: ACZ75_RS20775 and ACZ75_RS00455

51. Phosphatidylserine decarboxylase (n-C16:1), EC 4.1.1.65
   2 H+ + phosphatidylserine dihexadec-9-enoyl <=> CO2 + phosphatidylethanolamine dihexadec-9enoyl  (cytosol)
   Genes: ACZ75_RS08135

52. Phosphatidylglycerol synthase (n-C16:1), EC 2.7.8.5
   Glycerol-3-phosphate + CDP-1,2-dihexadec-9-enoylglycerol <=> CMP + Phosphatidylglycerophosphate dihexadec-9-enoyl  (cytosol)
   Genes: ACZ75_RS01765

53. diacylglycerol kinase (n-C16:1), EC 2.7.1.107
   ATP + 1,2-Diacyl-sn-glycerol dihexadec-9-enoyl <=> ADP + 1,2-dihexadec-9-enoyl-sn-glycerol 3-phosphate  (cytosol)
   Genes: ACZ75_RS24745

54. Lysophospholipase L1 (2-acylglycerophosphotidate, n-C16:1) (periplasm), EC 3.1.1.5
   H2O + 1-hexadec-9-enoyl-sn-glycerol 3-phosphate <=> 2 H+ + Glycerol-3-phosphate + hexadecenoate  (cytosol)
   Genes: ACZ75_RS22065 and ACZ75_RS14980

55. glycerol-3-phosphate acyltransferase (C16:0), EC 2.3.1.15
   2 H+ + Glycerol-3-phosphate + Palmitoyl-ACP => ACP + 1-hexadecanoyl-sn-glycerol 3-phosphate  (cytosol)
   Genes: ACZ75_RS01665 and ACZ75_RS23400

56. 1-hexadecanoyl-sn-glycerol 3-phosphate O-acyltransferase (n-C16:0), EC 2.3.1.51
   H+ + Palmitoyl-ACP + 1-hexadecanoyl-sn-glycerol 3-phosphate => ACP + 1,2-dihexadecanoyl-sn-glycerol 3-phosphate  (cytosol)
   Genes: ACZ75_RS23145 and ACZ75_RS08250 and ACZ75_RS23080

57. diacylglycerol kinase (n-C16:0), EC 2.7.1.107
   ATP + 1,2-Diacyl-sn-glycerol dihexadecanoyl <=> ADP + 1,2-dihexadecanoyl-sn-glycerol 3-phosphate  (cytosol)
   Genes: ACZ75_RS24745

58. CDP-diacylglycerol synthetase (n-C16:0), EC 2.7.7.41
   CTP + 1,2-dihexadecanoyl-sn-glycerol 3-phosphate <=> PPi + H+ + CDP-1,2-dihexadecanoylglycerol  (cytosol)
   Genes: ACZ75_RS03545

59. Phosphatidylserine syntase (n-C16:0), EC 2.7.8.8
   L-Serine + CDP-1,2-dihexadecanoylglycerol => CMP + 2 H+ + phosphatidylserine dihexadecanoyl  (cytosol)
   Genes: ACZ75_RS20775 and ACZ75_RS00455

60. Phosphatidylserine decarboxylase (n-C16:0), EC 4.1.1.65
   2 H+ + phosphatidylserine dihexadecanoyl <=> CO2 + phosphatidylethanolamine dihexadecanoyl  (cytosol)
   Genes: ACZ75_RS08135

61. Lysophospholipase L1 (2-acylglycerophosphoglycerol, n-C16:1) (periplasm), EC 3.1.1.5
   H2O + 1-Acyl-sn-glycero-3-phosphoglycerol hexadec-9-enoyl <=> H+ + Glycerophosphoglycerol + hexadecenoate  (cytosol)
   Genes: ACZ75_RS22065 and ACZ75_RS14980

62. Glycerophosphodiester phosphodiesterase (Glycerophosphoglycerol), EC 3.1.4.46
   H2O + Glycerophosphoglycerol => H+ + Glycerol-3-phosphate + Glycerol  (cytosol)
   Genes: ACZ75_RS02490 and ACZ75_RS12540 and ACZ75_RS11020 and ACZ75_RS25625

63. Lysophospholipase L2 (2-acylglycerophosphoglycerol, n-C12:0), EC 3.1.1.5
   H2O + 2-Acyl-sn-glycero-3-phosphoglycerol dodecanoyl <=> H+ + ddca + Glycerophosphoglycerol  (cytosol)
   Genes: ACZ75_RS22065 and ACZ75_RS14980

64. Lysophospholipase L1 (2-acylglycerophosphoethanolamine, n-C12:0) (periplasm), EC 3.1.1.5
   H2O + 1-Acyl-sn-glycero-3-phosphoethanolamine dodecanoyl <=> H+ + Glycerophosphoethanolamine + ddca  (cytosol)
   Genes: ACZ75_RS22065 and ACZ75_RS14980

65. Lysophospholipase L2 (2-acylglycerophosphoethanolamine, n-C18:1), EC 3.1.1.5
   H2O + 2-Acyl-sn-glycero-3-phosphoethanolamine octadec-11-enoyl <=> H+ + Glycerophosphoethanolamine + octadecenoate  (cytosol)
   Genes: ACZ75_RS22065 and ACZ75_RS14980

66. Lysophospholipase L2 (2-acylglycerophosphoethanolamine, n-C14:0), EC 3.1.1.5
   H2O + 2-Acyl-sn-glycero-3-phosphoethanolamine tetradecanoyl <=> H+ + Glycerophosphoethanolamine + Myristic acid  (cytosol)
   Genes: ACZ75_RS22065 and ACZ75_RS14980

67. Lysophospholipase L2 (2-acylglycerophosphoethanolamine, n-C18:0), EC 3.1.1.5
   H2O + 2-Acyl-sn-glycero-3-phosphoethanolamine (n-C18:0) <=> H+ + Glycerophosphoethanolamine + ocdca  (cytosol)
   Genes: ACZ75_RS22065 and ACZ75_RS14980

68. Lysophospholipase L1 (2-acylglycerophosphoethanolamine, n-C14:0) (periplasm), EC 3.1.1.5
   H2O + 1-Acyl-sn-glycero-3-phosphoethanolamine tetradecanoyl <=> H+ + Glycerophosphoethanolamine + Myristic acid  (cytosol)
   Genes: ACZ75_RS22065 and ACZ75_RS14980

69. sn-Glycero-3-phosphoethanolamine glycerophosphohydrolase, EC 3.1.4.2, 3.1.4.46
   H2O + Glycerophosphoethanolamine => H+ + Glycerol-3-phosphate + Aminoethanol  (cytosol)
   Genes: ACZ75_RS11020 and ACZ75_RS02490 and ACZ75_RS25625 and ACZ75_RS12540
   KEGG R01470

70. Lysophospholipase L1 (2-acylglycerophosphoethanolamine, n-C16:0) (periplasm), EC 3.1.1.5
   H2O + 1-Acyl-sn-glycero-3-phosphoethanolamine hexadecanoyl <=> H+ + Palmitate + Glycerophosphoethanolamine  (cytosol)
   Genes: ACZ75_RS22065 and ACZ75_RS14980

71. Lysophospholipase L1 (2-acylglycerophosphoglycerol, n-C16:0) (periplasm), EC 3.1.1.5
   H2O + 1-Acyl-sn-glycero-3-phosphoglycerol hexadecanoyl <=> H+ + Palmitate + Glycerophosphoglycerol  (cytosol)
   Genes: ACZ75_RS22065 and ACZ75_RS14980

72. Lysophospholipase L2 (2-acylglycerophosphoglycerol, n-C16:0), EC 3.1.1.5
   H2O + 2-Acyl-sn-glycero-3-phosphoglycerol hexadecanoyl <=> H+ + Palmitate + Glycerophosphoglycerol  (cytosol)
   Genes: ACZ75_RS22065 and ACZ75_RS14980

73. Lysophospholipase L1 (2-acylglycerophosphoglycerol, n-C18:0) (periplasm), EC 3.1.1.5
   H2O + 1-Acyl-sn-glycero-3-phosphoglycerol octadecanoyl <=> H+ + ocdca + Glycerophosphoglycerol  (cytosol)
   Genes: ACZ75_RS22065 and ACZ75_RS14980

74. Lysophospholipase L2 (2-acylglycerophosphoglycerol, n-C18:0), EC 3.1.1.5
   H2O + 2-Acyl-sn-glycero-3-phosphoglycerol octadecanoyl <=> H+ + ocdca + Glycerophosphoglycerol  (cytosol)
   Genes: ACZ75_RS22065 and ACZ75_RS14980

75. Lysophospholipase L1 (2-acylglycerophosphoglycerol, n-C14:1) (periplasm), EC 3.1.1.5
   H2O + 1-Acyl-sn-glycero-3-phosphoglycerol tetradec-7-enoyl <=> H+ + Glycerophosphoglycerol + tetradecenoate  (cytosol)
   Genes: ACZ75_RS22065 and ACZ75_RS14980

76. Lysophospholipase L2 (2-acylglycerophosphoglycerol, n-C14:0), EC 3.1.1.5
   H2O + 2-Acyl-sn-glycero-3-phosphoglycerol tetradecanoyl <=> H+ + Glycerophosphoglycerol + Myristic acid  (cytosol)
   Genes: ACZ75_RS22065 and ACZ75_RS14980

77. Lysophospholipase L2 (2-acylglycerophosphoglycerol, n-C18:1), EC 3.1.1.5
   H2O + 2-Acyl-sn-glycero-3-phosphoglycerol octadec-11-enoyl <=> H+ + Glycerophosphoglycerol + octadecenoate  (cytosol)
   Genes: ACZ75_RS22065 and ACZ75_RS14980

78. Lysophospholipase L1 (2-acylglycerophosphoglycerol, n-C12:0) (periplasm), EC 3.1.1.5
   H2O + 1-Acyl-sn-glycero-3-phosphoglycerol dodecanoyl <=> H+ + ddca + Glycerophosphoglycerol  (cytosol)
   Genes: ACZ75_RS22065 and ACZ75_RS14980

79. Lysophospholipase L1 (2-acylglycerophosphoglycerol, n-C14:0) (periplasm), EC 3.1.1.5
   H2O + 1-Acyl-sn-glycero-3-phosphoglycerol tetradecanoyl <=> H+ + Glycerophosphoglycerol + Myristic acid  (cytosol)
   Genes: ACZ75_RS22065 and ACZ75_RS14980

80. Lysophospholipase L1 (2-acylglycerophosphoglycerol, n-C18:1) (periplasm), EC 3.1.1.5
   H2O + 1-Acyl-sn-glycero-3-phosphoglycerol octadec-11-enoyl <=> H+ + Glycerophosphoglycerol + octadecenoate  (cytosol)
   Genes: ACZ75_RS22065 and ACZ75_RS14980

81. Lysophospholipase L2 (2-acylglycerophosphoglycerol, n-C16:1), EC 3.1.1.5
   H2O + 2-Acyl-sn-glycero-3-phosphoglycerol hexadec-9-enoyl <=> H+ + Glycerophosphoglycerol + hexadecenoate  (cytosol)
   Genes: ACZ75_RS22065 and ACZ75_RS14980

82. Lysophospholipase L2 (2-acylglycerophosphoethanolamine, n-C16:1), EC 3.1.1.5
   H2O + 2-Acyl-sn-glycero-3-phosphoethanolamine hexadec-9-enoyl <=> H+ + Glycerophosphoethanolamine + hexadecenoate  (cytosol)
   Genes: ACZ75_RS22065 and ACZ75_RS14980

83. Lysophospholipase L1 (2-acylglycerophosphoethanolamine, n-C14:1) (periplasm), EC 3.1.1.5
   H2O + 1-Acyl-sn-glycero-3-phosphoethanolamine tetradec-7-enoyl <=> H+ + Glycerophosphoethanolamine + tetradecenoate  (cytosol)
   Genes: ACZ75_RS22065 and ACZ75_RS14980

84. 1-tetradec-7-enoyl-sn-glycerol 3-phosphate O-acyltransferase (n-C14:1), EC 2.3.1.51
   H+ + Tetradecenoyl-ACP + 1-tetradec-7-enoyl-sn-glycerol 3-phosphate => ACP + 1,2-ditetradec-7-enoyl-sn-glycerol 3-phosphate  (cytosol)
   Genes: ACZ75_RS23145 and ACZ75_RS08250 and ACZ75_RS23080

85. diacylglycerol kinase (n-C14:1), EC 2.7.1.107
   ATP + 1,2-Diacyl-sn-glycerol ditetradec-7-enoyl <=> ADP + 1,2-ditetradec-7-enoyl-sn-glycerol 3-phosphate  (cytosol)
   Genes: ACZ75_RS24745

86. CDP-diacylglycerol synthetase (n-C14:1), EC 2.7.7.41
   CTP + 1,2-ditetradec-7-enoyl-sn-glycerol 3-phosphate <=> PPi + H+ + CDP-1,2-ditetradec-7-enoylglycerol  (cytosol)
   Genes: ACZ75_RS03545

87. Phosphatidylserine syntase (n-C14:1), EC 2.7.8.8
   L-Serine + CDP-1,2-ditetradec-7-enoylglycerol => CMP + 2 H+ + phosphatidylserine ditetradec-7-enoyl  (cytosol)
   Genes: ACZ75_RS20775 and ACZ75_RS00455

88. Phosphatidylserine decarboxylase (n-C14:1), EC 4.1.1.65
   2 H+ + phosphatidylserine ditetradec-7-enoyl <=> CO2 + phosphatidylethanolamine ditetradec-7-enoyl  (cytosol)
   Genes: ACZ75_RS08135

89. 1-octadecanoyl-sn-glycerol 3-phosphate O-acyltransferase (n-C18:0), EC 2.3.1.51
   2 H+ + Octadecanoyl-ACP + 1-octadecanoyl-sn-glycerol 3-phosphate => ACP + 1,2-dioctadecanoyl-sn-glycerol 3-phosphate  (cytosol)
   Genes: ACZ75_RS23145 and ACZ75_RS08250 and ACZ75_RS23080

90. CDP-diacylglycerol synthetase (n-C18:0), EC 2.7.7.41
   CTP + 1,2-dioctadecanoyl-sn-glycerol 3-phosphate <=> PPi + H+ + CDP-1,2-dioctadecanoylglycerol  (cytosol)
   Genes: ACZ75_RS03545

91. Phosphatidylserine syntase (n-C18:0), EC 2.7.8.8
   L-Serine + CDP-1,2-dioctadecanoylglycerol => CMP + 2 H+ + phosphatidylserine dioctadecanoyl  (cytosol)
   Genes: ACZ75_RS20775 and ACZ75_RS00455

92. Phosphatidylserine decarboxylase (n-C18:0), EC 4.1.1.65
   2 H+ + phosphatidylserine dioctadecanoyl <=> CO2 + phosphatidylethanolamine dioctadecanoyl  (cytosol)
   Genes: ACZ75_RS08135

93. diacylglycerol kinase (n-C18:0), EC 2.7.1.107
   ATP + 1,2-Diacyl-sn-glycerol dioctadecanoyl <=> ADP + 1,2-dioctadecanoyl-sn-glycerol 3-phosphate  (cytosol)
   Genes: ACZ75_RS24745

94. sn-Glycero-3-phosphocholine glycerophosphohydrolase, EC 3.1.4.2, 3.1.4.46
   H2O + Glycerophosphocholine => H+ + Glycerol-3-phosphate + Choline  (cytosol)
   Genes: ACZ75_RS11020 and ACZ75_RS02490 and ACZ75_RS25625 and ACZ75_RS12540
   KEGG R01030

95. Lysophospholipase L2 (2-acylglycerophosphoglycerol, n-C14:1), EC 3.1.1.5
   H2O + 2-Acyl-sn-glycero-3-phosphoglycerol tetradec-7-enoyl => H+ + Glycerophosphoglycerol + tetradecenoate  (cytosol)
   Genes: ACZ75_RS22065 and ACZ75_RS14980

96. Lysophospholipase L2 (2-acylglycerophosphoethanolamine, n-C14:1), EC 3.1.1.5
   H2O + 2-Acyl-sn-glycero-3-phosphoethanolamine tetradec-7-enoyl => H+ + Glycerophosphoethanolamine + tetradecenoate  (cytosol)
   Genes: ACZ75_RS22065 and ACZ75_RS14980

97. Lysophospholipase L1 (2-acylglycerophosphoethanolamine, n-C18:0) (periplasm), EC 3.1.1.5
   H2O + H+ + L-2-Lysophosphatidylethanolamine => Glycerophosphoethanolamine + ocdca  (cytosol)
   Genes: ACZ75_RS22065 and ACZ75_RS14980

98. Lysophospholipase L2 (2-acylglycerophosphotidate, n-C14:1), EC 3.1.1.5
   H2O + 2-tetradec-7-enoyl-sn-glycerol 3-phosphate => 2 H+ + Glycerol-3-phosphate + tetradecenoate  (cytosol)
   Genes: ACZ75_RS22065 and ACZ75_RS14980

Genes: ACZ75_RS22065, ACZ75_RS14980, ACZ75_RS23145, ACZ75_RS08250, ACZ75_RS23080, ACZ75_RS24745, ACZ75_RS03545, ACZ75_RS20775, ACZ75_RS00455, ACZ75_RS02490, ACZ75_RS12540, ACZ75_RS11020, ACZ75_RS25625, ACZ75_RS08135, ACZ75_RS17545, ACZ75_RS01665, ACZ75_RS23400, ACZ75_RS01765, ACZ75_RS01090, ACZ75_RS07305